AGORA2 Haemophilus pittmaniae NCTC13334: Tetrahydrobiopterin metabolism
Organism: Haemophilus pittmaniae NCTC13334
3 reactions and 2 genes.
Reactions are grouped by the subsystem they have in other AGORA2 strains.

1. 6, 7-Dihydropteridine Reductase (DHPR), EC 1.5.1.34
   6,7-dihydrobiopterin + H+ + NADH -> NAD+ + 5,6,7,8-tetrahydrobiopterin  (cytoplasm)
   Genes: CKV74_RS08650
   MetaNetX MNXR97436

2. GTP Cyclohydrolase I (GTPCI), EC 3.5.4.16
   GTP + H2O -> 7,8-dihydroneopterin 3-triphosphate(4-) + Formate + H+  (cytoplasm)
   Genes: CKV74_RS08740
   Rhea 17476; KEGG R00424; MetaNetX MNXR100453

3. NADPH:6, 7-Dihydropteridine Oxidoreductase Ec:1.5.1.34 (r0398)
   6,7-dihydrobiopterin + H+ + NADPH -> NADP+ + 5,6,7,8-tetrahydrobiopterin  (cytoplasm)
   Genes: CKV74_RS08650
   MetaNetX MNXR105334